starch biosynthesis

Organism: Fragaria vesca subsp. Vesca
Source: Fvesca_vescaCyc enzyme list, placed on PMN pathways by enzyme name (computationally predicted pathway/genome database)

Identifier: PWY-622
Pathway class: Glycogen and Starch Biosynthesis
Part of: superpathway of sucrose and starch metabolism I (non-photosynthetic tissue)
Linked pathways: 3-phospho-D-glycerate -> Calvin-Benson-Bassham cycle; β-D-fructofuranose 6-phosphate -> Calvin-Benson-Bassham cycle; starch -> starch degradation II
Expected taxonomic range: Rhodophyta; Cyanobacteriota; Viridiplantae
Evidence in the reference record: experimental
References: PMID 10929100, 18400487, 23393426, 18815382, 11208806, 21185717, 12239416

Summary (from the reference record of this pathway):
General Background Glycogen and starch, megadalton-sized glucose polymers, are the major reservoir of readily available energy and carbon compounds in most living organisms, ranging from archaea, eubacteria and yeasts, up to higher eukaryotes including plants and animals. Only parasites seem to lack enzymes for the metabolism of these compounds [PMID 12175798]. The linkages between the glucose units in glycogen are comprised of approximately 90% α-1,4 linkages, with the remainder being α-1,6 branch glucosyl linkages. The average chain length is about 12 to 14 glucose units. T he structure of starch in higher plants differs from that of glycogen in animals and bacteria in that amylopectin, a major component of starch, has a highly organized structure designated as tandem-cluster structure, in which the structural unit clusters are tandem-linked to form amylopectin molecules. The tandem-cluster structure of amylopectin is considered to be synthesized by concerted reactions catalyzed by three classes of enzymes, i.e. starch synthase, starch branching enzyme and starch debranching enzyme, each of which is composed of multiple isozymes having different contribution to the cluster structure. In contrast, it is generally accepted that glycogen can be synthesized by a single form of glycogen synthase and glycogen branching enzyme in animals and bacteria. Glycogen and starch synthases are classified in two large and distinct famillies: the mammalian and yeast enzymes utilize UDP-α-D-glucose as the glucosyl group donor (see glycogen biosynthesis), while bacterial and plant enzymes prefer ADP-α-D-glucose (see glycogen biosynthesis I (from ADP-D-Glucose) and starch biosynthesis). It has been reported that cyanobacteria synthesize glycogen while red algae produce floridean-starch with structure that is intermediate between starch and glycogen, and that green algae accumulate amylopectin-like polysaccharides. However, some cyanobacteria have distinct α-polyglucans (which were designated as semi-amylopectin), making them a transition point between glycogen and starch biosynthesis [PMID 15695453]. About This Pathway Starch is an α-glucan. Its counter part in animals is glycogen. There are two types of starch: amylose and amylopectin. Amylose contains up to several thousand α-glucosyl units linked almost exclusively in α(1->4) linkage with very few branches of α(1->6) linkage. Amylose accounts for 30% of starch. Amylopectin, on the other hand is a much more branched molecule and contains up to several million glucosyl residues. Amylopectin accounts for 70% of starch. Starch is synthesized in plastids, including chloroplasts in photosynthetic tissues and amyloplasts in non-photosynthetic tissues such as seeds, roots, and tubers. Starch synthesized in chloroplasts of photosynthetic tissues is degraded to hexoses during the dark period. The derived hexoses are exported to the cytosol and used in sucrose synthesis. But the majority of hexoses derived from starch degradation are converted to triose phosphate which is then transported to the cytosol for sucrose synthesis. Sucrose can be readily transported to non-photosynthetic tissues to support plant growth or for starch synthesis in amyloplasts. The starch biosynthesis pathway depicted here includes both chloroplast and amyloplast pathways. The starting point for chloroplast pathway is fructose-6-phosphate, a product of photosynthetic carbon fixation. The starting point for amyloplast pathway is glucose-1-phosphate, a product of sucrose degradation. Studies from potato, pea, and maize indicate that glucose-6-phosphate, in addition to glucose-1-phosphate, can be imported into the amyloplast and can serve as the starting point for starch biosynthesis [PMID 10929100].

Reactions in order:
1. β-D-fructofuranose 6-phosphate <=> α-D-glucose 6-phosphate (EC 5.3.1.9; PGLUCISOM-RXN)
   enzyme: glucose-6-phosphate isomerase, encoded by FvH4_2g39910, FvH4_5g35680
2. D-glucopyranose 6-phosphate <=> α-D-glucopyranose 1-phosphate (EC 5.4.2.2; PHOSPHOGLUCMUT-RXN)
   enzyme: phosphoglucomutase, encoded by FvH4_7g19370, FvH4_7g28680, FvH4_7g28700, FvH4_4g32820, FvH4_4g33980
3. H+ + α-D-glucopyranose 1-phosphate + ATP => ADP-α-D-glucose + diphosphate (EC 2.7.7.27; GLUC1PADENYLTRANS-RXN)
   enzyme: glucose-1-phosphate adenylyltransferase, encoded by FvH4_6g40220, FvH4_2g39500, FvH4_4g14880, FvH4_5g33000, FvH4_1g23542, FvH4_2g09250, FvH4_2g13830
4. ADP-α-D-glucose + a (1→4)-α-D-glucan => ADP + a (1→4)-α-D-glucan (EC 2.4.1.21; GLYCOGENSYN-RXN)
   enzyme: glycogen synthase, encoded by FvH4_6g48410, FvH4_3g02040, FvH4_3g06130, FvH4_7g31450, FvH4_4g00200, FvH4_1g18810
5. a (1→4)-α-D-glucan => a (1,6)-α-D-glucosyl-(1,4)-α-glucan (EC 2.4.1.18; RXN-14371)
   enzyme: 1,4-alpha-glucan branching enzyme, encoded by FvH4_2g37381, FvH4_2g37410, FvH4_3g23220, FvH4_6g18120
6. n (1,6)-α-D-glucosyl-(1,4)-α-glucan + n H2O => n maltooligosaccharide + n (1,6)-α-D-glucosyl-(1,4)-α-glucan (EC 3.2.1.68; RXN-14380)
   enzyme: Isoamylase, encoded by FvH4_2g23950, FvH4_2g23951, FvH4_4g06440, FvH4_5g36440
7. n (1,6)-α-D-glucosyl-(1,4)-α-glucan => n amylopectin (RXN-14374; location: chloroplast stroma)
   no enzyme is linked to this step in the database
8. ADP-α-D-glucose + n (1→4)-α-D-glucan => ADP + n α-amylose (EC 2.4.1.242; RXN-14378)
   no enzyme is linked to this step in the database
   follows step 4
9. n α-amylose => n amylopectin (EC 2.4.1.18; RXN-14372)
   no enzyme is linked to this step in the database
10. n amylopectin + α-amylose => n starch (RXN-14373)
   no enzyme is linked to this step in the database
   follows step 8, 7

Genes (28): FvH4_2g39910, FvH4_5g35680, FvH4_7g19370, FvH4_7g28680, FvH4_7g28700, FvH4_4g32820, FvH4_4g33980, FvH4_6g40220, FvH4_2g39500, FvH4_4g14880, FvH4_5g33000, FvH4_1g23542, FvH4_2g09250, FvH4_2g13830, FvH4_6g48410, FvH4_3g02040, FvH4_3g06130, FvH4_7g31450, FvH4_4g00200, FvH4_1g18810, FvH4_2g37381, FvH4_2g37410, FvH4_3g23220, FvH4_6g18120, FvH4_2g23950, FvH4_2g23951, FvH4_4g06440, FvH4_5g36440
